Pathway: Lysine degradation - Lemur catta (Ring-tailed lemur)
KEGG pathway lcat00310
Organism: Lemur catta (Ring-tailed lemur) (Eukaryotes > Animals > Mammals > Primates)
Projected from a reference pathway through KEGG orthologs, so not all of it need apply to this organism.
Class: Metabolism > Amino acid metabolism

Lysine degradation, lysine => saccharopine => acetoacetyl-CoA (module M00032, complete in this genome)
(1) L-Lysine => N6-(L-1,3-Dicarboxypropyl)-L-lysine. N6-(L-1,3-Dicarboxypropyl)-L-lysine + NADP+ + H2O <=> L-Lysine + 2-Oxoglutarate + NADPH + H+ (R00716, EC 1.5.1.8). Catalysed by alpha-aminoadipic semialdehyde synthase: AASS (123647228).
(2) N6-(L-1,3-Dicarboxypropyl)-L-lysine <=> L-2-Aminoadipate 6-semialdehyde. N6-(L-1,3-Dicarboxypropyl)-L-lysine + NAD+ + H2O <=> L-Glutamate + L-2-Aminoadipate 6-semialdehyde + NADH + H+ (R02313, EC 1.5.1.9). Catalysed by alpha-aminoadipic semialdehyde synthase: AASS.
(3) L-2-Aminoadipate 6-semialdehyde => L-2-Aminoadipate. L-2-Aminoadipate 6-semialdehyde + NAD+ + H2O <=> L-2-Aminoadipate + NADH + H+ (R03102, EC 1.2.1.31). Catalysed by aldehyde dehydrogenase family 7 member A1: ALDH7A1 (123648287). Alternatively: L-2-Aminoadipate 6-semialdehyde + NADP+ + H2O <=> L-2-Aminoadipate + NADPH + H+ (R03103, EC 1.2.1.31). Catalysed by aldehyde dehydrogenase family 7 member A1: ALDH7A1.
(4) L-2-Aminoadipate <=> 2-Oxoadipate. L-2-Aminoadipate + 2-Oxoglutarate <=> 2-Oxoadipate + L-Glutamate (R01939, EC 2.6.1.39). Catalysed by kynurenine/2-aminoadipate aminotransferase: 123638697, 123638698, 123638699.
(5) 2-Oxoadipate + Enzyme N6-(lipoyl)lysine => [Dihydrolipoyllysine-residue succinyltransferase] S-glutaryldihydrolipoyllysine. 2-Oxoadipate + Enzyme N6-(lipoyl)lysine <=> [Dihydrolipoyllysine-residue succinyltransferase] S-glutaryldihydrolipoyllysine + CO2 (R01940, EC 1.2.4.-). Catalysed by 2-oxoadipate dehydrogenase E1 component: DHTKD1 (123626697). Alternatively: 2-Oxoadipate + Thiamin diphosphate <=> 4-Carboxy-1-hydroxybutyryl-ThPP + CO2 (R13166, EC 1.2.4.-). Catalysed by 2-oxoadipate dehydrogenase E1 component: DHTKD1. Then: 4-Carboxy-1-hydroxybutyryl-ThPP + Enzyme N6-(lipoyl)lysine <=> [Dihydrolipoyllysine-residue succinyltransferase] S-glutaryldihydrolipoyllysine + Thiamin diphosphate (R13167, EC 1.2.4.-). Catalysed by 2-oxoadipate dehydrogenase E1 component: DHTKD1.
(6) [Dihydrolipoyllysine-residue succinyltransferase] S-glutaryldihydrolipoyllysine => Glutaryl-CoA. Glutaryl-CoA + Enzyme N6-(dihydrolipoyl)lysine <=> CoA + [Dihydrolipoyllysine-residue succinyltransferase] S-glutaryldihydrolipoyllysine (R02571, EC 2.3.1.61). Catalysed by 2-oxoglutarate dehydrogenase E2 component (dihydrolipoamide succinyltransferase): DLST (123646634).
  Alternative to steps 5-6: 2-Oxoadipate => Glutaryl-CoA. 2-Oxoadipate + CoA + NAD+ <=> Glutaryl-CoA + CO2 + NADH + H+ (R01933, EC 1.2.1.-). Catalysed by dihydrolipoyl dehydrogenase: DLD (123647713); 2-oxoglutarate dehydrogenase E2 component (dihydrolipoamide succinyltransferase): DLST; 2-oxoadipate dehydrogenase E1 component: DHTKD1.
(7) New starting compound: Enzyme N6-(dihydrolipoyl)lysine => Enzyme N6-(lipoyl)lysine. Enzyme N6-(dihydrolipoyl)lysine + NAD+ <=> Enzyme N6-(lipoyl)lysine + NADH + H+ (R07618, EC 1.8.1.4). Catalysed by dihydrolipoyl dehydrogenase: DLD.
(8) From the product of step 6: Glutaryl-CoA => Crotonoyl-CoA. Glutaryl-CoA + Electron-transferring flavoprotein <=> Crotonoyl-CoA + Reduced electron-transferring flavoprotein + CO2 (R02488, EC 1.3.8.6). Catalysed by glutaryl-CoA dehydrogenase: GCDH (123637266).
(9) Crotonoyl-CoA => (S)-3-Hydroxybutanoyl-CoA. (S)-3-Hydroxybutanoyl-CoA <=> Crotonoyl-CoA + H2O (R03026, EC 4.2.1.17). Catalysed by enoyl-CoA hydratase: ECHS1 (123650193); enoyl-CoA hydratase / 3-hydroxyacyl-CoA dehydrogenase / 3,2-trans-enoyl-CoA isomerase: EHHADH (123630345); enoyl-CoA hydratase / long-chain 3-hydroxyacyl-CoA dehydrogenase: HADHA (123636688).
(10) (S)-3-Hydroxybutanoyl-CoA <=> Acetoacetyl-CoA. (S)-3-Hydroxybutanoyl-CoA + NAD+ <=> Acetoacetyl-CoA + NADH + H+ (R01975, EC 1.1.1.35). Catalysed by 3-hydroxyacyl-CoA dehydrogenase: HADH (123627735); enoyl-CoA hydratase / 3-hydroxyacyl-CoA dehydrogenase / 3,2-trans-enoyl-CoA isomerase: EHHADH.

Further reactions
  Acetoacetyl-CoA => Acetyl-CoA. 2 Acetyl-CoA <=> CoA + Acetoacetyl-CoA (R00238, EC 2.3.1.9). Catalysed by acetyl-CoA C-acetyltransferase: ACAT2 (123633426), ACAT1 (123641739).
  L-Pipecolate => (S)-2,3,4,5-Tetrahydropyridine-2-carboxylate. L-Pipecolate + Oxygen <=> (S)-2,3,4,5-Tetrahydropyridine-2-carboxylate + Hydrogen peroxide (R02204, EC 1.5.3.7). Catalysed by sarcosine oxidase / L-pipecolate oxidase: PIPOX (123620253).
  Protein lysine => Procollagen 5-hydroxy-L-lysine. Protein lysine + 2-Oxoglutarate + Oxygen <=> Procollagen 5-hydroxy-L-lysine + Succinate + CO2 (R03376, EC 1.14.11.4). Catalysed by procollagen-lysine,2-oxoglutarate 5-dioxygenase 1: PLOD1 (123634465); procollagen-lysine,2-oxoglutarate 5-dioxygenase 2: PLOD2 (123630142); lysyl hydroxylase/galactosyltransferase/glucosyltransferase: PLOD3 (123632023).
  Procollagen 5-hydroxy-L-lysine => 5-(D-Galactosyloxy)-L-lysine-procollagen. UDP-alpha-D-galactose + Procollagen 5-hydroxy-L-lysine <=> UDP + 5-(D-Galactosyloxy)-L-lysine-procollagen (R03380, EC 2.4.1.50). Catalysed by collagen beta-1,O-galactosyltransferase: COLGALT2 (123627035), COLGALT1 (123639439); lysyl hydroxylase/galactosyltransferase/glucosyltransferase: PLOD3.
  L-Hydroxylysine => 5-Phosphooxy-L-lysine. GTP + L-Hydroxylysine <=> GDP + 5-Phosphooxy-L-lysine (R03378, EC 2.7.1.81). Catalysed by hydroxylysine kinase: HYKK (123631935).
  5-Phosphooxy-L-lysine => L-2-Aminoadipate 6-semialdehyde. 5-Phosphooxy-L-lysine + H2O <=> L-2-Aminoadipate 6-semialdehyde + Ammonia + Orthophosphate (R10270, EC 4.2.3.134). Catalysed by 5-phosphonooxy-L-lysine phospho-lyase: PHYKPL (123623435).
  Protein lysine => Protein N6-methyl-L-lysine. Protein lysine + S-Adenosyl-L-methionine <=> Protein N6-methyl-L-lysine + S-Adenosyl-L-homocysteine (R03875, EC 2.1.1.354, 2.1.1.355, 2.1.1.356, 2.1.1.357, 2.1.1.359, 2.1.1.360, 2.1.1.361, 2.1.1.364, 2.1.1.367, 2.1.1.370, 2.1.1.371, 2.1.1.60). Catalysed by [histone H3]-lysine9 N-methyltransferase (ecotropic virus integration site 1 protein): MECOM (123630238); [histone H3]-lysine4 N-trimethyltransferase ASH1L: ASH1L (123634072); [histone H3]-lysine4 N-trimethyltransferase MLL1: KMT2A (123641515); [histone H3]-lysine4 N-trimethyltransferase MLL2: KMT2D (123640430); [histone H3]-lysine4 N-trimethyltransferase MLL3: KMT2C (123647436); [histone H3]-lysine4 N-trimethyltransferase MLL5: KMT2E (123647293); [histone H3]-lysine9 N-trimethyltransferase SUV39H: SUV39H2 (123625405), SUV39H1 (123628362); [histone H3]-lysine9 N-trimethyltransferase EHMT: EHMT2 (123631758), EHMT1 (123646348); [histone H3]-lysine4 N-trimethyltransferase SETD1: SETD1B (123626072), SETD1A (123632706); [histone H3]-lysine36 N-trimethyltransferase: SETD2 (123623336); [histone H3]-lysine36 N-dimethyltransferase NSD2: NSD2 (123622658); [histone H3]-lysine4 N-dimethyltransferase / [histone H3]-lysine27 N-dimethyltransferase: NSD3 (123626674); [histone H3]-lysine4/36 N-trimethyltransferase SMYD: SMYD2 (123627090), SMYD3 (123627547), SMYD1 (123637152); [histone H3]-lysine79 N-trimethyltransferase: DOT1L (123633033); [histone H4]-lysine20 N-methyltransferase SETD8: KMT5A (123626118); [histone H3]-lysine27 N-trimethyltransferase EZH2: EZH2 (123647560); [histone H3]-lysine4 N-methyltransferase: SETD7 (123638556); [histone H3]-lysine9 N-trimethyltransferase PRDM2: PRDM2 (123635970); [histone H3]-lysine36 N-dimethyltransferase SETMAR: 123620130, 123623024, 123623351, 123625917; [histone H3]-lysine4 N-trimethyltransferase MLL4: KMT2B (123624459); [histone H3]-lysine36 N-dimethyltransferase NSD1: NSD1 (123623464); [histone H3]-lysine27 N-trimethyltransferase EZH1: EZH1 (123620971); [histone H3]-lysine9 N-trimethyltransferase SETDB2: SETDB2 (123649170); calmodulin-lysine N-methyltransferase: CAMKMT (123636869); [histone H4]-lysine20 N-methyltransferase PRDM6: PRDM6 (123648463); [histone H3]-lysine4 N-trimethyltransferase PRDM7/9: PRDM7 (123625106); [histone H3]-lysine9 N-methyltransferase: PRDM16 (123635985).
  Protein N6-methyl-L-lysine => Protein N6,N6-dimethyl-L-lysine. S-Adenosyl-L-methionine + Protein N6-methyl-L-lysine <=> S-Adenosyl-L-homocysteine + Protein N6,N6-dimethyl-L-lysine (R04866, EC 2.1.1.354, 2.1.1.355, 2.1.1.356, 2.1.1.357, 2.1.1.359, 2.1.1.360, 2.1.1.362, 2.1.1.370, 2.1.1.371, 2.1.1.60). Catalysed by [histone H3]-lysine4 N-trimethyltransferase ASH1L: ASH1L; [histone H3]-lysine4 N-trimethyltransferase MLL1: KMT2A; [histone H3]-lysine4 N-trimethyltransferase MLL2: KMT2D; [histone H3]-lysine4 N-trimethyltransferase MLL3: KMT2C; [histone H3]-lysine4 N-trimethyltransferase MLL5: KMT2E; [histone H3]-lysine9 N-trimethyltransferase SUV39H: SUV39H2, SUV39H1; [histone H3]-lysine9 N-trimethyltransferase EHMT: EHMT2, EHMT1; [histone H3]-lysine4 N-trimethyltransferase SETD1: SETD1B, SETD1A; [histone H3]-lysine36 N-trimethyltransferase: SETD2; [histone H3]-lysine36 N-dimethyltransferase NSD2: NSD2; [histone H3]-lysine4 N-dimethyltransferase / [histone H3]-lysine27 N-dimethyltransferase: NSD3; [histone H3]-lysine4/36 N-trimethyltransferase SMYD: SMYD2, SMYD3, SMYD1; [histone H3]-lysine79 N-trimethyltransferase: DOT1L; [histone H4]-N-methyl-L-lysine20 N-methyltransferase: KMT5C (123624698), KMT5B (123642818); [histone H3]-lysine27 N-trimethyltransferase EZH2: EZH2; [histone H3]-lysine9 N-trimethyltransferase PRDM2: PRDM2; [histone H3]-lysine36 N-dimethyltransferase SETMAR: 123620130, 123623024, 123623351, 123625917; [histone H3]-lysine4 N-trimethyltransferase MLL4: KMT2B; [histone H3]-lysine36 N-dimethyltransferase NSD1: NSD1; [histone H3]-lysine27 N-trimethyltransferase EZH1: EZH1; [histone H3]-lysine9 N-trimethyltransferase SETDB2: SETDB2; calmodulin-lysine N-methyltransferase: CAMKMT; [histone H3]-lysine4 N-trimethyltransferase PRDM7/9: PRDM7.
  Protein N6,N6-dimethyl-L-lysine => Protein N6,N6,N6-trimethyl-L-lysine. S-Adenosyl-L-methionine + Protein N6,N6-dimethyl-L-lysine <=> S-Adenosyl-L-homocysteine + Protein N6,N6,N6-trimethyl-L-lysine (R04867, EC 2.1.1.354, 2.1.1.355, 2.1.1.356, 2.1.1.359, 2.1.1.360, 2.1.1.366, 2.1.1.60). Catalysed by [histone H3]-lysine4 N-trimethyltransferase ASH1L: ASH1L; [histone H3]-lysine4 N-trimethyltransferase MLL1: KMT2A; [histone H3]-lysine4 N-trimethyltransferase MLL2: KMT2D; [histone H3]-lysine4 N-trimethyltransferase MLL3: KMT2C; [histone H3]-lysine4 N-trimethyltransferase MLL5: KMT2E; [histone H3]-lysine9 N-trimethyltransferase SUV39H: SUV39H2, SUV39H1; [histone H3]-lysine9 N-trimethyltransferase EHMT: EHMT2, EHMT1; [histone H3]-N6,N6-dimethyl-lysine9 N-methyltransferase: SETDB1 (123633944); [histone H3]-lysine4 N-trimethyltransferase SETD1: SETD1B, SETD1A; [histone H3]-lysine36 N-trimethyltransferase: SETD2; [histone H3]-lysine36 N-dimethyltransferase NSD2: NSD2; [histone H3]-lysine4 N-dimethyltransferase / [histone H3]-lysine27 N-dimethyltransferase: NSD3; [histone H3]-lysine4/36 N-trimethyltransferase SMYD: SMYD2, SMYD3, SMYD1; [histone H3]-lysine79 N-trimethyltransferase: DOT1L; [histone H3]-lysine27 N-trimethyltransferase EZH2: EZH2; [histone H3]-lysine9 N-trimethyltransferase PRDM2: PRDM2; [histone H3]-lysine4 N-trimethyltransferase MLL4: KMT2B; [histone H3]-lysine36 N-dimethyltransferase NSD1: NSD1; [histone H3]-lysine27 N-trimethyltransferase EZH1: EZH1; [histone H3]-lysine9 N-trimethyltransferase SETDB2: SETDB2; calmodulin-lysine N-methyltransferase: CAMKMT; [histone H3]-lysine4 N-trimethyltransferase PRDM7/9: PRDM7.
  N6,N6,N6-Trimethyl-L-lysine => (3S)-3-Hydroxy-N6,N6,N6-trimethyl-L-lysine. N6,N6,N6-Trimethyl-L-lysine + 2-Oxoglutarate + Oxygen <=> (3S)-3-Hydroxy-N6,N6,N6-trimethyl-L-lysine + Succinate + CO2 (R03451, EC 1.14.11.8). Catalysed by trimethyllysine dioxygenase: TMLHE (123628307).
  4-Trimethylammoniobutanal => 4-Trimethylammoniobutanoate. 4-Trimethylammoniobutanal + NAD+ + H2O <=> 4-Trimethylammoniobutanoate + NADH + H+ (R03283, EC 1.2.1.3, 1.2.1.47). Catalysed by aldehyde dehydrogenase (NAD+): ALDH2 (123626041), ALDH1B1 (123645957), ALDH3A2 (123650578); aldehyde dehydrogenase family 9 member A1: ALDH9A1 (123634927); aldehyde dehydrogenase family 7 member A1: ALDH7A1.
  4-Trimethylammoniobutanoate => Carnitine. 4-Trimethylammoniobutanoate + 2-Oxoglutarate + Oxygen <=> Carnitine + Succinate + CO2 (R02397, EC 1.14.11.1). Catalysed by gamma-butyrobetaine dioxygenase: BBOX1 (123642534).

Modules complete in this genome
  Lysine degradation, lysine => saccharopine => acetoacetyl-CoA (M00032)
